AMP biosynthesis via de novo pathway in Pseudocercospora fijiensis CIRAD86

Class: Purine metabolism. Proteins placed by automatic annotation (unreviewed entries).

Sub-pathway: AMP from IMP
Step 1 of 2: adenylosuccinate synthase (EC 6.3.4.4). Genes: MYCFIDRAFT_87130 (M3AW25)
  IMP + L-aspartate + GTP = N(6)-(1,2-dicarboxyethyl)-AMP + GDP + phosphate + 2 H(+) [RHEA:15753]
Step 2 of 2: adenylosuccinate lyase (EC 4.3.2.2). Genes: MYCFIDRAFT_203072 (M3AIY6)
  N(6)-(1,2-dicarboxyethyl)-AMP = fumarate + AMP [RHEA:16853]
  (2S)-2-[5-amino-1-(5-phospho-beta-D-ribosyl)imidazole-4-carboxamido]succinate = 5-amino-1-(5-phospho-beta-D-ribosyl)imidazole-4-carboxamide + fumarate [RHEA:23920]
